A KEGG organism pathway
Organism: Archaeoglobus profundus (Prokaryotes > Archaea > Methanobacteriota > Archaeoglobus)
The steps and any description are KEGG's general ones. This genome's genes are matched to them by orthology.

Interactions and regulation (reference wiring, genes placed by orthology):
* Key: -> activation, -| inhibition, => induced expression, =| repressed expression, --- binding, -+- dissociation, ..> indirect effect, -/- lost interaction, ... state change.
* Arcpr_1374 [cheA] -> Arcpr_0537 [cheY]/Arcpr_0996 [cheY]/Arcpr_1376 [cheY]; Arcpr_1375 [cheB] (phosphorylation)
* Arcpr_1375 [cheB] -> Arcpr_1090 [mcp]/Arcpr_1367 [mcp]/Arcpr_1379 [mcp] (demethylation, inhibition)
* Arcpr_1090 [mcp]/Arcpr_1367 [mcp]/Arcpr_1379 [mcp] -> the complex of Arcpr_1378 [cheW] + Arcpr_1374 [cheA]
* Arcpr_0537 [cheY]/Arcpr_0996 [cheY]/Arcpr_1376 [cheY] -+- Arcpr_1373 [cheC]
* Arcpr_1373 [cheC] --- Arcpr_1372 [cheD]
* Arcpr_1372 [cheD] -> Arcpr_1090 [mcp]/Arcpr_1367 [mcp]/Arcpr_1379 [mcp]
* Arcpr_1371 [cheR] -> Arcpr_1090 [mcp]/Arcpr_1367 [mcp]/Arcpr_1379 [mcp] (methylation, inhibition)

Genes:
* Arcpr_1090: methyl-accepting chemotaxis sensory transducer [K03406]
* Arcpr_1367: methyl-accepting chemotaxis sensory transducer [K03406]
* Arcpr_1379: methyl-accepting chemotaxis sensory transducer with Pas/Pac sensor [K03406]
* Arcpr_1374: CheA signal transduction histidine kinase [K03407; EC 2.7.13.3]
* Arcpr_1378: CheW protein [K03408]
* Arcpr_0537: response regulator receiver protein [K03413]
* Arcpr_0996: response regulator receiver protein [K03413]
* Arcpr_1376: response regulator receiver protein [K03413]
* Arcpr_1373: CheC, inhibitor of MCP methylation [K03410]
* Arcpr_1375: response regulator receiver modulated CheB methylesterase [K03412; EC 3.1.1.61, 3.5.1.44]
* Arcpr_1372: CheD, stimulates methylation of MCP protein [K03411; EC 3.5.1.44]
* Arcpr_1371: MCP methyltransferase, CheR-type [K00575; EC 2.1.1.80]

Name of this pathway: Bacterial chemotaxis - Archaeoglobus profundus
KEGG pathway apo02030
Class: Cellular Processes > Cell motility
